# Cytoskeleton organisation > microtubular network > microtubule Tubulin heterodimer formation > Augmin gamma-Tubulin Ring Complex recruiting complex > component AUG7

Organism: Cenchrus purpureus
Source: MapMan bin assignment (PLAZA 5.0)

Genes assigned to this bin (4):
- GWHGAORA030772
- GWHGAORA045578
- GWHGAORA045600
- GWHGAORA030786

Identifier: 20.1.2.2.7
Parent bin: Cytoskeleton organisation > microtubular network > microtubule Tubulin heterodimer formation > Augmin gamma-Tubulin Ring Complex recruiting complex
